Protein homeostasis > ubiquitin-proteasome system > N-degron pathways > Pro/N-degron pathway > GID ubiquitination complex > ubiquitin-conjugating component GID3
Solanum tuberosum, MapMan bin assignment (PLAZA 5.0)

Identifier: 19.2.1.3.1.3
Parent bin: Protein homeostasis > ubiquitin-proteasome system > N-degron pathways > Pro/N-degron pathway > GID ubiquitination complex

Genes assigned to this bin (4):
- LOC102592309 (ubiquitin-conjugating enzyme E2 5)
- LOC102603326 (ubiquitin-conjugating enzyme E2-23 kDa)
- LOC102604229 (ubiquitin-conjugating enzyme E2-23 kDa-like)
- PGSC0003DMG400003003
